A KEGG organism pathway
Organism: Oceanicaulis alexandrii (Prokaryotes > Bacteria > Alphaproteobacteria > Oceanicaulis)
The steps and any description are KEGG's general ones. This genome's genes are matched to them by orthology.
Only part of this genome's gene assignments is listed here.

Reactions
1-Acyl-sn-glycerol 3-phosphate => Phosphatidate. Phosphatidate + CoA <=> 1-Acyl-sn-glycerol 3-phosphate + Acyl-CoA (R02241, EC 2.3.1.51). Catalysed by 1-acyl-sn-glycerol-3-phosphate acyltransferase: ABWI01_00255, ABWI01_00265, ABWI01_06550.
UDP-glucose => UDP-6-sulfoquinovose. UDP-glucose + Sulfite <=> UDP-6-sulfoquinovose + H2O (R05775, EC 3.13.1.1). Catalysed by UDP-sulfoquinovose synthase: ABWI01_10405.
Glycerol => sn-Glycerol 3-phosphate. ATP + Glycerol <=> ADP + sn-Glycerol 3-phosphate (R00847, EC 2.7.1.30). Catalysed by glycerol kinase: glpK (ABWI01_06955).
Acyl phosphate + sn-Glycerol 3-phosphate => 1-Acyl-sn-glycerol 3-phosphate. Acyl phosphate + sn-Glycerol 3-phosphate <=> 1-Acyl-sn-glycerol 3-phosphate + Orthophosphate (R12241, EC 2.3.1.275). Catalysed by acyl phosphate:glycerol-3-phosphate acyltransferase: plsY (ABWI01_02240).
1,2-Diacyl-sn-glycerol => 1,2-Diacyl-3-alpha-D-glucosyl-sn-glycerol. UDP-glucose + 1,2-Diacyl-sn-glycerol <=> UDP + 1,2-Diacyl-3-alpha-D-glucosyl-sn-glycerol (R10850, EC 2.4.1.337). Catalysed by 1,2-diacylglycerol 3-alpha-glucosyltransferase/glucuronosyltransferase: ABWI01_11845.
Glycerol <=> D-Glyceraldehyde. Glycerol + NADP+ <=> D-Glyceraldehyde + NADPH + H+ (R01041, EC 1.1.1.2). Catalysed by alcohol dehydrogenase (NADP+): ABWI01_03850.
Acyl-[acyl-carrier protein] => Acyl phosphate. Acyl-[acyl-carrier protein] + Orthophosphate <=> Acyl phosphate + Acyl-carrier protein (R12240, EC 2.3.1.274). Catalysed by phosphate acyltransferase: plsX (ABWI01_01595).

This pathway is Glycerolipid metabolism - Oceanicaulis alexandrii.
KEGG pathway oax00561
Class: Metabolism > Lipid metabolism
